L-tyrosine biosynthesis in Tepidibacillus fermentans

Class: Amino-acid biosynthesis. Proteins placed by automatic annotation (unreviewed entries).

Sub-pathway: (4-hydroxyphenyl)pyruvate from prephenate (NAD(+) route)
Step 1 of 1: prephenate dehydrogenase (EC 1.3.1.12). Genes: EDD72_11346 (A0A4R3KDQ2)
  prephenate + NAD(+) = 3-(4-hydroxyphenyl)pyruvate + CO2 + NADH [RHEA:13869]
